# Vesicle trafficking > Golgi-ER retrograde trafficking > protein cargo receptor activities > cargo receptor (ERV-B)

Organism: Daucus carota
Source: MapMan bin assignment (PLAZA 5.0)

Genes assigned to this bin (2):
- DCAR_009828
- DCAR_013330

Identifier: 22.2.2.2
Parent bin: Vesicle trafficking > Golgi-ER retrograde trafficking > protein cargo receptor activities
